Pathway: Phosphonate and phosphinate metabolism - Actinoplanes missouriensis
KEGG pathway ams00440
Organism: Actinoplanes missouriensis (Prokaryotes > Bacteria > Actinomycetota > Actinoplanes)
Genes are placed on KEGG's reference pathway by orthology. The organism may not use every step.
Class: Metabolism > Metabolism of other amino acids

Reactions:
N-Monomethyl-2-aminoethylphosphonate => Phosphonoacetaldehyde. N-Monomethyl-2-aminoethylphosphonate + Oxygen + H2O <=> Phosphonoacetaldehyde + Methylamine + Hydrogen peroxide (R13384, EC 1.5.3.27). Catalysed by 2-(methylaminoethyl)phosphonate oxidase: AMIS_59600.
2-Aminoethylphosphonate => Phosphonoacetaldehyde. 2-Aminoethylphosphonate + Oxygen + H2O <=> Phosphonoacetaldehyde + Ammonia + Hydrogen peroxide (R13389, EC 1.5.3.27). Catalysed by 2-(methylaminoethyl)phosphonate oxidase: AMIS_59600.
